A KEGG organism pathway
Organism: Rhodomicrobium lacus (Prokaryotes > Bacteria > Alphaproteobacteria > Rhodomicrobium)
Derived from the reference map by orthology, which does not show that the pathway is active here.
Only part of this genome's gene assignments is listed here.

## Reaction sequence 1
(1) UDP => dUDP. dUDP + Thioredoxin disulfide + H2O <=> Thioredoxin + UDP (R02018, EC 1.17.4.1). Catalysed by ribonucleoside-diphosphate reductase alpha chain: QMO75_12070, QMO75_14235, QMO75_15075; ribonucleoside-diphosphate reductase beta chain: QMO75_14240.
(2) dUDP <=> dUTP. ATP + dUDP <=> ADP + dUTP (R02331, EC 2.7.4.6). Catalysed by nucleoside-diphosphate kinase: ndk (QMO75_03840).
(3) dUTP => dUMP. dUTP + H2O <=> dUMP + Diphosphate (R02100, EC 3.6.1.23). Catalysed by dUTP diphosphatase: dut (QMO75_10510).
(4) dUMP => dTMP. dUMP + 5,10-Methylenetetrahydrofolate <=> Dihydrofolate + dTMP (R02101, EC 2.1.1.45). Catalysed by thymidylate synthase: QMO75_03315.
(5) dTMP => dTDP. ATP + dTMP <=> ADP + dTDP (R02094, EC 2.7.4.9). Catalysed by dTMP kinase: tmk (QMO75_00155).
(6) dTDP <=> dTTP. ATP + dTDP <=> ADP + dTTP (R02093, EC 2.7.4.6). Catalysed by nucleoside-diphosphate kinase: ndk.

## Reaction sequence 2
(1) UMP <=> UDP. ATP + UMP <=> ADP + UDP (R00158, EC 2.7.4.22). Catalysed by uridylate kinase: pyrH (QMO75_14935).
(2) UDP <=> UTP. ATP + UDP <=> ADP + UTP (R00156, EC 2.7.4.6). Catalysed by nucleoside-diphosphate kinase: ndk.
(3) UTP => CTP. ATP + UTP + Ammonia <=> ADP + Orthophosphate + CTP (R00571, EC 6.3.4.2). Catalysed by CTP synthase: QMO75_01040. Alternatively: ATP + UTP + L-Glutamine + H2O <=> ADP + Orthophosphate + CTP + L-Glutamate (R00573, EC 6.3.4.2). Catalysed by CTP synthase: QMO75_01040.
(4) CTP <=> CDP. ATP + CDP <=> ADP + CTP (R00570, EC 2.7.4.6). Catalysed by nucleoside-diphosphate kinase: ndk.

## Reaction sequence 3
(1) ADP => dADP. dADP + Thioredoxin disulfide + H2O <=> Thioredoxin + ADP (R02017, EC 1.17.4.1). Catalysed by ribonucleoside-diphosphate reductase alpha chain: QMO75_12070, QMO75_14235, QMO75_15075; ribonucleoside-diphosphate reductase beta chain: QMO75_14240.
(2) dADP => dATP. ATP + dADP <=> ADP + dATP (R01137, EC 2.7.4.6). Catalysed by nucleoside-diphosphate kinase: ndk.
(3) New starting compound: GDP => dGDP. dGDP + Thioredoxin disulfide + H2O <=> GDP + Thioredoxin (R02019, EC 1.17.4.1). Catalysed by ribonucleoside-diphosphate reductase alpha chain: QMO75_12070, QMO75_14235, QMO75_15075; ribonucleoside-diphosphate reductase beta chain: QMO75_14240.
(4) dGDP => dGTP. ATP + dGDP <=> ADP + dGTP (R01857, EC 2.7.4.6). Catalysed by nucleoside-diphosphate kinase: ndk.
(5) New starting compound: CDP => dCDP. dCDP + Thioredoxin disulfide + H2O <=> Thioredoxin + CDP (R02024, EC 1.17.4.1). Catalysed by ribonucleoside-diphosphate reductase alpha chain: QMO75_12070, QMO75_14235, QMO75_15075; ribonucleoside-diphosphate reductase beta chain: QMO75_14240.
(6) dCDP <=> dCTP. ATP + dCDP <=> ADP + dCTP (R02326, EC 2.7.4.6). Catalysed by nucleoside-diphosphate kinase: ndk.
(7) New starting compound: UDP => dUDP. Reaction R02018 (QMO75_12070, QMO75_14235, QMO75_15075, QMO75_14240), as in step 1 of reaction sequence 1.
(8) dUDP <=> dUTP. Reaction R02331 (ndk), as in step 2 of reaction sequence 1.

## Reaction sequence 4 (genes listed for only part of it)
(1) L-Glutamine => Carbamoyl phosphate. 2 ATP + L-Glutamine + HCO3- + H2O <=> 2 ADP + Orthophosphate + L-Glutamate + Carbamoyl phosphate (R00575, EC 6.3.5.5). Catalysed by carbamoyl-phosphate synthase large subunit: carB (QMO75_08905); carbamoyl-phosphate synthase small subunit: carA (QMO75_15950).
(2) Carbamoyl phosphate => N-Carbamoyl-L-aspartate. Reaction R01397.
(3) N-Carbamoyl-L-aspartate <=> (S)-Dihydroorotate. Reaction R01993.
(4) (S)-Dihydroorotate <=> Orotate. (S)-Dihydroorotate + Quinone <=> Orotate + Hydroquinone (R01868, EC 1.3.5.2). Catalysed by dihydroorotate dehydrogenase: QMO75_08465.
(5) Orotate + 5-Phospho-alpha-D-ribose 1-diphosphate <=> Orotidine 5'-phosphate. Orotidine 5'-phosphate + Diphosphate <=> Orotate + 5-Phospho-alpha-D-ribose 1-diphosphate (R01870, EC 2.4.2.10). Catalysed by orotate phosphoribosyltransferase: pyrE (QMO75_13495).
(6) Orotidine 5'-phosphate => UMP. Orotidine 5'-phosphate <=> UMP + CO2 (R00965, EC 4.1.1.23). Catalysed by orotidine-5'-phosphate decarboxylase: pyrF (QMO75_11340).

## Further reactions
* 3-Oxopropanoate => 3-Hydroxypropanoate. 3-Hydroxypropanoate + NADP+ <=> 3-Oxopropanoate + NADPH + H+ (R09289, EC 1.1.1.-). Catalysed by 3-hydroxypropanoate dehydrogenase: QMO75_00415.
* UMP => Uridine. UMP + H2O <=> Uridine + Orthophosphate (R00963, EC 3.1.3.5). Catalysed by 5'/3'-nucleotidase: surE (QMO75_00825).
* dUMP => dUDP. ATP + dUMP <=> ADP + dUDP (R02098, EC 2.7.4.9). Catalysed by dTMP kinase: tmk.
* dUMP => Deoxyuridine. dUMP + H2O <=> Deoxyuridine + Orthophosphate (R02102, EC 3.1.3.5, 3.1.3.89). Catalysed by 5'/3'-nucleotidase: surE; 5'-nucleotidase: QMO75_03475.
* dTMP => Thymidine. dTMP + H2O <=> Thymidine + Orthophosphate (R01569, EC 3.1.3.5, 3.1.3.89). Catalysed by 5'/3'-nucleotidase: surE; 5'-nucleotidase: QMO75_03475.
* dTTP => dTMP. dTTP + H2O <=> dTMP + Diphosphate (R11323, EC 3.6.1.9). Catalysed by nucleoside triphosphate diphosphatase: mazG (QMO75_03910).
* UTP => UMP. UTP + H2O <=> UMP + Diphosphate (R00662, EC 3.6.1.9). Catalysed by nucleoside triphosphate diphosphatase: mazG.
* UTP => dUTP. UTP + Formate <=> dUTP + CO2 + H2O (R11635, EC 1.1.98.6). Catalysed by ribonucleoside-triphosphate reductase (formate): QMO75_11645.
* CTP => CMP. CTP + H2O <=> CMP + Diphosphate (R00515, EC 3.6.1.65, 3.6.1.9). Catalysed by nucleoside triphosphate diphosphatase: mazG; (d)CTP diphosphatase: QMO75_02580.
* Cytosine => Uracil. Cytosine + H2O <=> Uracil + Ammonia (R00974, EC 3.5.4.1). Catalysed by cytosine/creatinine deaminase: QMO75_04595.
* CMP => Cytidine. CMP + H2O <=> Cytidine + Orthophosphate (R00511, EC 3.1.3.5). Catalysed by 5'/3'-nucleotidase: surE.
* CMP <=> CDP. ATP + CMP <=> ADP + CDP (R00512, EC 2.7.4.25). Catalysed by CMP/dCMP kinase: QMO75_04180.
* dCTP => dCMP. dCTP + H2O <=> dCMP + Diphosphate (R01668, EC 3.6.1.65). Catalysed by (d)CTP diphosphatase: QMO75_02580.
* dCMP => Deoxycytidine. dCMP + H2O <=> Deoxycytidine + Orthophosphate (R01664, EC 3.1.3.5, 3.1.3.89). Catalysed by 5'/3'-nucleotidase: surE; 5'-nucleotidase: QMO75_03475.
* dCMP <=> dCDP. ATP + dCMP <=> ADP + dCDP (R01665, EC 2.7.4.25). Catalysed by CMP/dCMP kinase: QMO75_04180.
* 2'-Deoxy-5-hydroxymethylcytidine-5'-diphosphate => 2'-Deoxy-5-hydroxymethylcytidine-5'-triphosphate. 2'-Deoxy-5-hydroxymethylcytidine-5'-diphosphate + ATP <=> 2'-Deoxy-5-hydroxymethylcytidine-5'-triphosphate + ADP (R00139, EC 2.7.4.6). Catalysed by nucleoside-diphosphate kinase: ndk.
* dCTP => dUTP. dCTP + H2O <=> dUTP + Ammonia (R02325, EC 3.5.4.13). Catalysed by dCTP deaminase: QMO75_11680.
* CTP => dCTP. CTP + Formate <=> dCTP + CO2 + H2O (R11636, EC 1.1.98.6). Catalysed by ribonucleoside-triphosphate reductase (formate): QMO75_11645.
* 5-Methylcytosine => Thymine. 5-Methylcytosine + H2O <=> Thymine + Ammonia (R01411, EC 3.5.4.1). Catalysed by cytosine/creatinine deaminase: QMO75_04595.
* 2',3'-Cyclic UMP => 3'-UMP. 2',3'-Cyclic UMP + H2O <=> 3'-UMP (R03538, EC 3.1.4.16). Catalysed by 2',3'-cyclic-nucleotide 2'-phosphodiesterase: QMO75_07425.
* 3'-UMP => Uridine. 3'-UMP + H2O <=> Uridine + Orthophosphate (R01877, EC 3.1.3.6). Catalysed by 5'/3'-nucleotidase: surE.
* 2',3'-Cyclic CMP => 3'-CMP. 2',3'-Cyclic CMP + H2O <=> 3'-CMP (R03929, EC 3.1.4.16). Catalysed by 2',3'-cyclic-nucleotide 2'-phosphodiesterase: QMO75_07425.
* 3'-CMP => Cytidine. 3'-CMP + H2O <=> Cytidine + Orthophosphate (R02370, EC 3.1.3.6). Catalysed by 5'/3'-nucleotidase: surE.

Name of this pathway: Pyrimidine metabolism - Rhodomicrobium lacus
KEGG pathway rlac00240
Class: Metabolism > Nucleotide metabolism

## Modules complete in this genome
* Pyrimidine ribonucleotide biosynthesis, UMP => UDP/UTP,CDP/CTP (M00052)
* Deoxyribonucleotide biosynthesis, ADP/GDP/CDP/UDP => dATP/dGTP/dCTP/dUTP (M00053)
* Pyrimidine deoxyribonucleotide biosynthesis, UDP => dTTP (M00938)
